L-proline degradation into L-glutamate in Thermaerobacter marianensis DSM 12885

Class: Amino-acid degradation. Proteins placed by automatic annotation (unreviewed entries).

Sub-pathway: L-glutamate from L-proline
Step 1 of 2: proline dehydrogenase (EC 1.5.5.2). Genes: Tmar_0589 (E6SHE6)
  L-proline + a quinone = (S)-1-pyrroline-5-carboxylate + a quinol + H(+) [RHEA:23784]
